Ribosome - Bacteroides sp. CACC 737
KEGG pathway bace03010
Organism: Bacteroides sp. CACC 737 (Prokaryotes > Bacteria > Bacteroidota > Bacteroides)
The steps and any description are KEGG's general ones. This genome's genes are matched to them by orthology.
Only part of this genome's gene assignments is listed here.
Class: Genetic Information Processing > Translation

## Genes
* rplK (H1A11_17145): large subunit ribosomal protein L11 [K02867]
* rplM (H1A11_12775): 50S ribosomal protein L13 [K02871]
* rplN (H1A11_17250): large subunit ribosomal protein L14 [K02874]
* rplO (H1A11_17295): large subunit ribosomal protein L15 [K02876]
* rplP (H1A11_17235): large subunit ribosomal protein L16 [K02878]
* rplQ (H1A11_17340): large subunit ribosomal protein L17 [K02879]
* rplB (H1A11_17215): large subunit ribosomal protein L2 [K02886]
* rplT (H1A11_03980): large subunit ribosomal protein L20 [K02887]
* rplU (H1A11_01510): large subunit ribosomal protein L21 [K02888]
* rplV (H1A11_17225): large subunit ribosomal protein L22 [K02890]
* rplW (H1A11_17210): large subunit ribosomal protein L23 [K02892]
* rplX (H1A11_17255): large subunit ribosomal protein L24 [K02895]
* rpmA (H1A11_01505): large subunit ribosomal protein L27 [K02899]
* rpmC (H1A11_17240): large subunit ribosomal protein L29 [K02904]
* rplC (H1A11_17200): large subunit ribosomal protein L3 [K02906]
* rpmD (H1A11_17290): large subunit ribosomal protein L30 [K02907]
* H1A11_03195: type B 50S ribosomal protein L31 [K02909]
* rpmF (H1A11_12925): large subunit ribosomal protein L32 [K02911]
* rpmG (H1A11_07525): large subunit ribosomal protein L33 [K02913]
* rpmH (H1A11_13655): large subunit ribosomal protein L34 [K02914]
* rpmI (H1A11_03975): large subunit ribosomal protein L35 [K02916]
* rpmJ (H1A11_17315): large subunit ribosomal protein L36 [K02919]
* rplE (H1A11_17260): large subunit ribosomal protein L5 [K02931]
* rplL (H1A11_17160): large subunit ribosomal protein L7/L12 [K02935]
* rpsA (H1A11_11160): small subunit ribosomal protein S1 [K02945]
* rpsK (H1A11_17325): small subunit ribosomal protein S11 [K02948]
* H1A11_17180: 30S ribosomal protein S12 [K02950]
* rpsM (H1A11_17320): small subunit ribosomal protein S13 [K02952]
* rpsN (H1A11_17265): small subunit ribosomal protein S14 [K02954]
* rpsO (H1A11_14860): small subunit ribosomal protein S15 [K02956]
* rpsQ (H1A11_17245): small subunit ribosomal protein S17 [K02961]
* rpsS (H1A11_17220): small subunit ribosomal protein S19 [K02965]
* rpsB (H1A11_12765): small subunit ribosomal protein S2 [K02967]
* rpsC (H1A11_17230): small subunit ribosomal protein S3 [K02982]
* rpsD (H1A11_17330): small subunit ribosomal protein S4 [K02986]
* rpsE (H1A11_17285): small subunit ribosomal protein S5 [K02988]
* rpsG (H1A11_17185): small subunit ribosomal protein S7 [K02992]
* rpsH (H1A11_17270): small subunit ribosomal protein S8 [K02994]
* rpsI (H1A11_12770): small subunit ribosomal protein S9 [K02996]
